L-homocysteine biosynthesis in Cyanobium usitatum str. Tous

Class: Amino-acid biosynthesis. Proteins placed by automatic annotation (unreviewed entries).

Sub-pathway: L-homocysteine from S-adenosyl-L-homocysteine
Step 1 of 1: adenosylhomocysteinase (EC 3.13.2.1). Genes: ahcY (C7K55_11680, A0A2P7MS43)
  S-adenosyl-L-homocysteine + H2O = L-homocysteine + adenosine [RHEA:21708]
